Organism: Rattus norvegicus (translated from human by orthology)

Regulation collected from pathway and interaction resources:
Phosphorylation at Thr111 by Cdk1 [HPRD, PhosphoSite, SIGNOR, dbPTM; PMID 11687586, 19690332]; Ccnb1 [SIGNOR; PMID 11687586]

Target: Rgcc
Identifier: Q9Z2P4
Protein name: Regulator of cell cycle RGCC